Chloroalkane and chloroalkene degradation - Algoriphagus sp. NBT04N3
KEGG pathway algo00625
Organism: Algoriphagus sp. NBT04N3 (Prokaryotes > Bacteria > Bacteroidota > Algoriphagus)
Derived from the reference map by orthology, which does not show that the pathway is active here.
Class: Metabolism > Xenobiotics biodegradation and metabolism

Reactions:
Chloroacetaldehyde => Chloroacetic acid. Chloroacetaldehyde + NAD+ + H2O <=> Chloroacetic acid + NADH + H+ (R05286, EC 1.2.1.3). Catalysed by aldehyde dehydrogenase (NAD+): GYM62_16295.
trans-3-Chloro-2-propene-1-ol => trans-3-Chloroallyl aldehyde. trans-3-Chloro-2-propene-1-ol + NAD+ <=> trans-3-Chloroallyl aldehyde + NADH + H+ (R05233, EC 1.1.1.1). Catalysed by alcohol dehydrogenase: GYM62_04260; alcohol dehydrogenase, propanol-preferring: GYM62_04260, adhP (GYM62_10975).
trans-3-Chloroallyl aldehyde => trans-3-Chloroacrylic acid. trans-3-Chloroallyl aldehyde + H2O <=> trans-3-Chloroacrylic acid + 2 H+ (R05237, EC 1.2.1.3). Catalysed by aldehyde dehydrogenase (NAD+): GYM62_16295.
cis-3-Chloro-2-propene-1-ol => cis-3-Chloroallyl aldehyde. cis-3-Chloro-2-propene-1-ol + NAD+ <=> cis-3-Chloroallyl aldehyde + NADH + H+ (R05234, EC 1.1.1.1). Catalysed by alcohol dehydrogenase: GYM62_04260; alcohol dehydrogenase, propanol-preferring: GYM62_04260, adhP.
cis-3-Chloroallyl aldehyde => cis-3-Chloroacrylic acid. cis-3-Chloroallyl aldehyde + H2O <=> cis-3-Chloroacrylic acid + 2 H+ (R05238, EC 1.2.1.3). Catalysed by aldehyde dehydrogenase (NAD+): GYM62_16295.
